L-isoleucine biosynthesis in Bacillus cereus ATCC 14579

Class: Amino-acid biosynthesis. Proteins placed by automatic annotation (unreviewed entries).

Sub-pathway: 2-oxobutanoate from L-threonine
Step 1 of 1: threonine ammonia-lyase (EC 4.3.1.19). Genes: ilvA (BC_1781, Q81F25)
  L-threonine = 2-oxobutanoate + NH4(+) [RHEA:22108]

Sub-pathway: L-isoleucine from 2-oxobutanoate
Step 1 of 4: acetolactate synthase (EC 2.2.1.6). Genes: BC_1777 (Q81F28), BC_1398 (Q81G14)
  2 pyruvate + H(+) = (2S)-2-acetolactate + CO2 [RHEA:25249]
Step 4 of 4: branched-chain-amino-acid transaminase (EC 2.6.1.42). Genes: ilvE (BC_1396, Q81G15)
  L-isoleucine + 2-oxoglutarate = (S)-3-methyl-2-oxopentanoate + L-glutamate [RHEA:24801]
  L-valine + 2-oxoglutarate = 3-methyl-2-oxobutanoate + L-glutamate [RHEA:24813]
  L-leucine + 2-oxoglutarate = 4-methyl-2-oxopentanoate + L-glutamate [RHEA:18321]
Step 4 of 4: branched-chain-amino-acid transaminase (EC 2.6.1.42). Genes: ilvE (BC_1776, Q81F29)
  L-valine + 2-oxoglutarate = 3-methyl-2-oxobutanoate + L-glutamate [RHEA:24813]
  L-leucine + 2-oxoglutarate = 4-methyl-2-oxopentanoate + L-glutamate [RHEA:18321]
  L-isoleucine + 2-oxoglutarate = (S)-3-methyl-2-oxopentanoate + L-glutamate [RHEA:24801]
